Organism: Xenorhabdus ishibashii. Proteins placed by automatic annotation (unreviewed entries).

Sub-pathway: L-homoserine from L-aspartate
Step 1 of 3: aspartate kinase (EC 2.7.2.4). Genes: Xish_01046 (A0A2D0KF03), Xish_02410 (A0A2D0KIF0)
  L-aspartate + ATP = 4-phospho-L-aspartate + ADP [RHEA:23776]
Step 1 of 3: aspartate kinase (EC 2.7.2.4); homoserine dehydrogenase (EC 1.1.1.3). Genes: Xish_01536 (A0A2D0KFY0), Xish_02411 (A0A2D0KIC3)
  L-aspartate + ATP = 4-phospho-L-aspartate + ADP [RHEA:23776]
  L-homoserine + NAD(+) = L-aspartate 4-semialdehyde + NADH + H(+) [RHEA:15757]
  L-homoserine + NADP(+) = L-aspartate 4-semialdehyde + NADPH + H(+) [RHEA:15761]

Sub-pathway: L-methionine from L-homocysteine (MetE route)
Step 1 of 1: 5-methyltetrahydropteroyltriglutamate--homocysteine S-methyltransferase (EC 2.1.1.14). Genes: metE (Xish_00927, A0A2D0KEB9)
  5-methyltetrahydropteroyltri-L-glutamate + L-homocysteine = tetrahydropteroyltri-L-glutamate + L-methionine [RHEA:21196]

Sub-pathway: O-succinyl-L-homoserine from L-homoserine
Step 1 of 1: homoserine O-succinyltransferase (EC 2.3.1.46). Genes: metAS (Xish_01051, A0A2D0KEP9)
  L-homoserine + succinyl-CoA = O-succinyl-L-homoserine + CoA [RHEA:22008]

Pathway: L-methionine biosynthesis via de novo pathway (amino-acid biosynthesis) in Xenorhabdus ishibashii.
